Ethanolamine degradation in Salmonella enterica subsp. arizonae

Class: Amine and polyamine degradation. Proteins placed by automatic annotation (unreviewed entries).

Member: ethanolamine ammonia-lyase (EC 4.3.1.7). Genes: eutB (NCTC7307_01633, A0A2X4T5E4)
  ethanolamine = acetaldehyde + NH4(+) [RHEA:15313]
Other members. Genes: eutA (NCTC7307_01632, A0A2X4TQH5)
